# Cell wall organisation > cellulose > cellulose-hemicellulose network assembly > regulatory protein (CTL)

Organism: Helianthus annuus
Source: MapMan bin assignment (PLAZA 5.0)

Genes assigned to this bin (3):
- HanXRQChr15g0494801
- HanXRQChr02g0057861
- HanXRQChr07g0186271

Identifier: 21.1.2.1
Parent bin: Cell wall organisation > cellulose > cellulose-hemicellulose network assembly
